UDP-N-acetyl-alpha-D-glucosamine biosynthesis in Agromyces luteolus

Class: Nucleotide-sugar biosynthesis. Proteins placed by automatic annotation (unreviewed entries).

Sub-pathway: UDP-N-acetyl-alpha-D-glucosamine from N-acetyl-alpha-D-glucosamine 1-phosphate
Step 1 of 1: UDP-N-acetylglucosamine diphosphorylase (EC 2.7.7.23); glucosamine-1-phosphate N-acetyltransferase (EC 2.3.1.157). Genes: glmU (GLX25_17455, A0A7C9LES5)
  N-acetyl-alpha-D-glucosamine 1-phosphate + UTP + H(+) = UDP-N-acetyl-alpha-D-glucosamine + diphosphate [RHEA:13509]
  alpha-D-glucosamine 1-phosphate + acetyl-CoA = N-acetyl-alpha-D-glucosamine 1-phosphate + CoA + H(+) [RHEA:13725]
